gibberellin biosynthesis III (early C-13 hydroxylation)

Organism: Amaranthus hypochondriacus
Source: AhypochondriacusCyc enzyme list, placed on PMN pathways by enzyme name (computationally predicted pathway/genome database)

Reactions in order:
1. gibberellin A12 + a reduced [NADPH-hemoprotein reductase] + dioxygen => gibberellin A53 + an oxidized [NADPH-hemoprotein reductase] + H2O (EC 1.14.14; RXN1F-143)
   no enzyme is linked to this step in the database
2. gibberellin A53 + 2-oxoglutarate + dioxygen => gibberellin44 (open lactone form) + CO2 + succinate (EC 1.14.11; RXN1F-167)
   enzyme: (gibberellin-53), 2-oxoglutarate:oxygen oxidoreductase, encoded by AH000597, AH012326, AH008627, AH009195, AH007367
3. gibberellin44 (open lactone form) + 2-oxoglutarate + dioxygen => H2O + gibberellin A19 + succinate + CO2 (EC 1.14.11.12; RXN1F-168)
   enzyme: (gibberellin-44), 2-oxoglutarate:oxygen oxidoreductase, encoded by AH000597, AH012326, AH008627, AH009195, AH007367
4. gibberellin A19 + 2-oxoglutarate + dioxygen => H+ + gibberellin A20 + 2 CO2 + succinate (EC 1.14.11; RXN1F-169)
   enzyme: (gibberellin-19), 2-oxoglutarate:oxygen oxidoreductase, encoded by AH000597, AH012326, AH008627, AH009195, AH007367
5. gibberellin A20 + 2-oxoglutarate + dioxygen => gibberellin A1 + succinate + CO2 (EC 1.14.11.15; RXN1F-170)
   no enzyme is linked to this step in the database
6. gibberellin A19 + 2-oxoglutarate + dioxygen => H+ + gibberellin A17 + succinate + CO2 (EC 1.14.11; RXN1F-101)
   no enzyme is linked to this step in the database
   follows step 3
7. H+ + gibberellin44 (open lactone form) + 2-oxoglutarate + dioxygen => gibberellin A38 + succinate + CO2 + H2O (EC 1.14.11; RXN-6524)
   no enzyme is linked to this step in the database
   follows step 2

Genes (5): AH000597, AH012326, AH008627, AH009195, AH007367

Identifier: PWY-5035
Pathway class: Gibberellin biosynthesis
Linked pathways: gibberellin A12 -> GA12 biosynthesis
Evidence in the reference record: experimental

Summary (from the reference record of this pathway):
General Information: At the time of this review, 136 fully characterized gibberellins (starting with GA1 [PMID 5638147]) have been identified in more than a hundred vascular plant species, seven bacteria and seven fungi [PMID 11986764]. Of these gibberellins only a few have biological activity. Many of the GAs identified early in the history of the discovery of these hormones are the ones which possess the highest biological activity. These include GA1, GA3, GA4, GA5, GA6 and GA7. GA1 is the most active GA for stem elongation in Zea mays and Pisum sativum, while GA4 is the most active GA in Cucurbitaceae and in Arabidopsis thaliana. GA3 (gibberellic acid), on the other hand, has been identified in more than 40 plants and is the major GA in the fungus Gibberella fujikuroi. GA3 is used commercially to promote seed germination, stem elongation and fruit growth. In Lolium, GA5 and GA6 have been shown to enhance flowering, whilst GA1 and GA4 enhanced stem elongation [PMID 12475622]. Gibberellins are diterpenes which, in higher plants, are synthesized in the plastids from glyceraldehyde-3-phosphate and pyruvate via the isopentenyl diphosphate (IPP). They all have either 19 or 20 carbon units grouped into either four or five ring systems (see C20 skeleton and C19 skeleton, respectively). The fifth ring is a lactone ring. GAs containing a tetracyclic ent-gibberellane structure (C20 skeleton) are called C20-GAs, whereas GAs containing a pentacyclic 20-nor-ent-gibberellane structure (C19 skeleton) are called C19-GAs. C20-GAs do not usually have biological activity but can be metabolized to active C19-GAs (note that not all C19-GAs are bioactive). Gibberellins are believed to be synthesized in young tissues of the shoot and also the developing seed. It is uncertain whether young root tissues also produce gibberellins. There is also some evidence that leaves may be the source of some biosynthesis.Active gibberellins show many physiological effects, each depending on the type of gibberellin present as well as the species of plant. Some of the physiological processes stimulated by gibberellins are: i) stimulation of stem elongation by stimulating cell division and elongation, ii) stimulation of bolting/flowering in response to long days, iii) interruption of seed dormancy in plants requiring stratification or light to induce germination, iv) stimulation of enzyme production (α-amylases) in germinating cereal grains for mobilization of seed reserves, v) induction of maleness in dioecious flowers (sex expression), vi) parthenocarpic (seedless) fruit development, and vii) delay of senescence in leaves and citrus fruits. Certain commercial chemicals which are used to stunt growth do so in part because they block the synthesis of gibberellins. Some of these chemicals are phosphon D, amo-1618, cycocel, ancymidol and paclobutrazol (more inhibitors of GA biosynthesis can be found in ). During active growth, the plant will maintain gibberellin homeostasis by metabolizing most gibberellins by rapid hydroxylation to inactive conjugates. Active gibberellin A3 is degraded much slower which helps to explain the symptoms observed in the disease bakanae caused by the rice pathogen Gibberella fujikuroi. This pathogen produces large amounts of GA3 which it secretes. Inactive conjugates might be stored or translocated via the phloem and xylem before their release (activation) at the proper time and in the proper tissue. This Pathway: GA12, the first true gibberellin is synthesized in plastids (see GA12 biosynthesis). It is then further oxidized in the cytosol to a wide range of gibberellins. Depending on the sequence of hydroxylation at the 3β- and 13-positions, parallel pathways branch from GA12 to the C19-GAs, the number and prevalence of these branch pathways varying from species to species. The presence of the early 13-hydroxylation branch pathway, a pathway originating from GA12 via GA53 and leading to the hydroxylated C19 GA1 has been demonstrated in many species including maize, rice, pea and Arabidopsis thaliana [PMID 10557253, 11117879, 9154988, 7630935]. Enzymes: The reactions of this pathway are catalyzed by 2-oxoglutarate-dependent dioxygenases. The first step of this pathway is performed by a gibberellin 13-hydroxylase which to date has not been identified in any of the plant species studied. This elusive enzyme allows for the conversion of GA12 to GA53. The following enzyme of this pathway, gibberellin 20-oxidase, catalyzes the removal of C-20, thereby forming the C19-skeleton in GA20. This enzyme performs the sequential oxidation of C-20 to the alcohol and aldehyde, followed by the removal of the C atom through formation of the 4, 10-lactone ring. The alcohol intermediate (GA44) must be in its open lactone form (free alcohol) to be catalyzed by the enzyme. It is however extracted from plants in its closed δ-lactone form (GIBBERELLIN-44) which is no longer oxidized by GA20-oxidases. Although it is not certain whether this form occurs naturally in planta or is an artifact of the extraction procedure, it is interesting to note that spinach cell-free extracts contain an enzyme able to catalyze the conversion of the δ-lactone form to its free alcohol form. Additional oxidation reactions leading to the formation of growth-active GAs such as GA1 are performed by gibberellin 3-oxidases which, depending on the species, are varyingly regiospecific.
